Organism: Mus musculus (translated from human by orthology)
Evidence: text mining, prediction, high-throughput screens or automatic expansion of pathway diagrams; not curated as such by hand

Text-mined or predicted regulation:
1. Transcription factors without a cited paper, each regulates transcription of [this gene product]: Cebpa [HOCOMOCO, PAZAR, DoRothEA confidence C]; Ctcf, E2f1, E2f4, Egr1, Foxa1, Foxp1, Gata3, Hnf4a, Stat1 [PAZAR, DoRothEA confidence D]; Esr1 [JASPAR, PAZAR, DoRothEA confidence C]; Spi1 [ENCODE-proximal]; Srebf2 [JASPAR, ReMap, DoRothEA confidence C]; Zfp273, Zfp457, Zfp58, Zfp595, Zfp708, Zfp738, Zfp85, Znf728 [ReMap, DoRothEA confidence D]

Target: Dnah1
Identifier: E9Q8T7
Protein name: Dynein axonemal heavy chain 1